Tricarboxylic acid cycle in Luteipulveratus mongoliensis

Class: Carbohydrate metabolism. Proteins placed by automatic annotation (unreviewed entries).

Sub-pathway: (S)-malate from fumarate
Step 1 of 1: fumarate hydratase (EC 4.2.1.2). Genes: aspA (VV02_09315, A0A0K1JQF8)
  (S)-malate = fumarate + H2O [RHEA:12460]

Sub-pathway: isocitrate from oxaloacetate
Step 1 of 2: citrate synthase (unknown stereospecificity) (EC 2.3.3.16); citrate (Si)-synthase (EC 2.3.3.1). Genes: VV02_17185 (A0A0K1JKT1), VV02_20410 (A0A0K1JM36)
  oxaloacetate + acetyl-CoA + H2O = citrate + CoA + H(+) [RHEA:16845]
Step 2 of 2: aconitate hydratase (EC 4.2.1.3). Genes: acnA (VV02_16390, A0A0K1JK19)
  citrate = D-threo-isocitrate [RHEA:10336]

Sub-pathway: succinyl-CoA from 2-oxoglutarate (dehydrogenase route)
Step 1 of 1: dihydrolipoyllysine-residue succinyltransferase (EC 2.3.1.61); oxoglutarate dehydrogenase (succinyl-transferring) (EC 1.2.4.2). Genes: kgd (VV02_19765, A0A0K1JLF8)
  N(6)-[(R)-dihydrolipoyl]-L-lysyl-[protein] + succinyl-CoA = N(6)-[(R)-S(8)-succinyldihydrolipoyl]-L-lysyl-[protein] + CoA [RHEA:15213]
  N(6)-[(R)-lipoyl]-L-lysyl-[protein] + 2-oxoglutarate + H(+) = N(6)-[(R)-S(8)-succinyldihydrolipoyl]-L-lysyl-[protein] + CO2 [RHEA:12188]

Sub-pathway: succinate from succinyl-CoA (ligase route)
Step 1 of 1: succinate--CoA ligase (ADP-forming) (EC 6.2.1.5); succinate--CoA ligase (GDP-forming) (EC 6.2.1.4). Genes: sucD (VV02_09770, A0A0K1JH87), sucC (VV02_09765, A0A0K1JHA3)
  succinate + ATP + CoA = succinyl-CoA + ADP + phosphate [RHEA:17661]
  GTP + succinate + CoA = succinyl-CoA + GDP + phosphate [RHEA:22120]

Not placed at a step:
Other members. Genes: VV02_17175 (A0A0K1JKR3)
